Organism: Alteromonas mediterranea DE. Proteins placed by automatic annotation (unreviewed entries).

Sub-pathway: dimethylallyl diphosphate from (2E)-4-hydroxy-3-methylbutenyl diphosphate
Step 1 of 1: 4-hydroxy-3-methylbut-2-enyl diphosphate reductase (EC 1.17.7.4). Genes: ispH (MADE_1012645, F2G7R6)
  isopentenyl diphosphate + 2 oxidized [2Fe-2S]-[ferredoxin] + H2O = (2E)-4-hydroxy-3-methylbut-2-enyl diphosphate + 2 reduced [2Fe-2S]-[ferredoxin] + 2 H(+) [RHEA:24488]
  dimethylallyl diphosphate + 2 oxidized [2Fe-2S]-[ferredoxin] + H2O = (2E)-4-hydroxy-3-methylbut-2-enyl diphosphate + 2 reduced [2Fe-2S]-[ferredoxin] + 2 H(+) [RHEA:24825]

Pathway: dimethylallyl diphosphate biosynthesis (isoprenoid biosynthesis) in Alteromonas mediterranea DE.
